Organism: Prauserella isguenensis. Proteins placed by automatic annotation (unreviewed entries).

Sub-pathway: 4-amino-2-methyl-5-diphosphomethylpyrimidine from 5-amino-1-(5-phospho-D-ribosyl)imidazole
Step 2 of 3: hydroxymethylpyrimidine kinase (EC 2.7.1.49); phosphooxymethylpyrimidine kinase (EC 2.7.4.7). Genes: FHS23_001280 (A0A839RYH2), FHS23_001277 (A0A839RYP3)
  4-amino-5-hydroxymethyl-2-methylpyrimidine + ATP = 4-amino-2-methyl-5-(phosphooxymethyl)pyrimidine + ADP + H(+) [RHEA:23096]
  4-amino-2-methyl-5-(phosphooxymethyl)pyrimidine + ATP = 4-amino-2-methyl-5-(diphosphooxymethyl)pyrimidine + ADP [RHEA:19893]

Sub-pathway: thiamine phosphate from 4-amino-2-methyl-5-diphosphomethylpyrimidine and 4-methyl-5-(2-phosphoethyl)-thiazole
Step 1 of 1: thiamine phosphate synthase (EC 2.5.1.3). Genes: thiE (FHS23_001268, A0A839RYT8)
  2-(2-carboxy-4-methylthiazol-5-yl)ethyl phosphate + 4-amino-2-methyl-5-(diphosphooxymethyl)pyrimidine + 2 H(+) = thiamine phosphate + CO2 + diphosphate [RHEA:47848]
  2-[(2R,5Z)-2-carboxy-4-methylthiazol-5(2H)-ylidene]ethyl phosphate + 4-amino-2-methyl-5-(diphosphooxymethyl)pyrimidine + 2 H(+) = thiamine phosphate + CO2 + diphosphate [RHEA:47844]
  4-methyl-5-(2-phosphooxyethyl)-thiazole + 4-amino-2-methyl-5-(diphosphooxymethyl)pyrimidine + H(+) = thiamine phosphate + diphosphate [RHEA:22328]

Sub-pathway: thiamine diphosphate from thiamine phosphate
Step 1 of 1: thiamine-phosphate kinase (EC 2.7.4.16). Genes: thiL (FHS23_003358, A0A839S4P3)
  thiamine phosphate + ATP = thiamine diphosphate + ADP [RHEA:15913]

Not placed at a step:
Member: glycine oxidase (EC 1.4.3.19). Genes: FHS23_001269 (A0A839RYZ8)
  glycine + O2 + H2O = glyoxylate + H2O2 + NH4(+) [RHEA:11532]
Member: phosphomethylpyrimidine synthase (EC 4.1.99.17). Genes: thiC (FHS23_001281, A0A839RXV5)
  5-amino-1-(5-phospho-beta-D-ribosyl)imidazole + S-adenosyl-L-methionine = 4-amino-2-methyl-5-(phosphooxymethyl)pyrimidine + CO + 5'-deoxyadenosine + formate + L-methionine + 3 H(+) [RHEA:24840]
Member: thiazole synthase (EC 2.8.1.10). Genes: thiG (FHS23_001271, A0A839RXU5)
  [ThiS sulfur-carrier protein]-C-terminal-Gly-aminoethanethioate + 2-iminoacetate + 1-deoxy-D-xylulose 5-phosphate = [ThiS sulfur-carrier protein]-C-terminal Gly-Gly + 2-[(2R,5Z)-2-carboxy-4-methylthiazol-5(2H)-ylidene]ethyl phosphate + 2 H2O + H(+) [RHEA:26297]

Pathway: thiamine diphosphate biosynthesis (cofactor biosynthesis) in Prauserella isguenensis.
